Succinyl-CoA degradation in Machaerirhynchus nigripectus

Class: Ketone metabolism. Proteins placed by automatic annotation (unreviewed entries).

Other members. Genes: Oxct1 (MACNIG_R04414, A0A7K6IRJ6)
